Oxidative phosphorylation in Anaerobacillus alkalidiazotrophicus

Class: Energy metabolism. Proteins placed by automatic annotation (unreviewed entries).

Member: cytochrome-c oxidase (EC 7.1.1.9). Genes: BKP45_15200 (A0A1S2M5G5)
  4 Fe(II)-[cytochrome c] + O2 + 8 H(+)(in) = 4 Fe(III)-[cytochrome c] + 2 H2O + 4 H(+)(out) [RHEA:11436]
  2 a quinol + O2 = 2 a quinone + 2 H2O [RHEA:55376]
